One subsystem of AGORA2 Prevotella melaninogenica D18, a genome-scale metabolic model of Prevotella melaninogenica D18, version 2.01: 107 reactions and 12 genes.
Reactions are grouped by the subsystem they have in other AGORA2 strains.

1. 2-methylpropionyl-ACPmalonyl-[acyl-carrier-protein] C-acyltransferase (decarboxylating), EC 2.3.1.41
   2-methylpropionyl-ACP,isobutyryl-ACP + H+ + Malonyl-[acyl-carrier protein] => 4-methyl-3-oxo-pentanoyl-ACP + acyl carrier protein + CO2  (cytoplasm)
   Genes: HMPREF0660_RS12070 and HMPREF0660_RS01395

2. 4-methyl-3-oxo-pentanoyl-ACPNADP+ oxidoreductase, EC 1.1.1.100
   4-methyl-3-oxo-pentanoyl-ACP + H+ + NADPH <=> 4-methyl-3-hydroxy-pentanoyl-ACP + NADP+  (cytoplasm)
   Genes: HMPREF0660_RS04770 or HMPREF0660_RS09460 or HMPREF0660_RS04690

3. 3-methylbutanoyl-ACPmalonyl-[acyl-carrier-protein] C-acyltransferase (decarboxylating), EC 2.3.1.41
   3-methylbutanoyl-ACP,isovaleryl-ACP + H+ + Malonyl-[acyl-carrier protein] => 5-methyl-3-oxo-hexanoyl-ACP + acyl carrier protein + CO2  (cytoplasm)
   Genes: HMPREF0660_RS12070 and HMPREF0660_RS01395

4. 5-methyl-3-oxo-hexanoyl-ACPNADP+ oxidoreductase, EC 1.1.1.100
   5-methyl-3-oxo-hexanoyl-ACP + H+ + NADPH <=> 5-methyl-3-hydroxy-hexanoyl-ACP + NADP+  (cytoplasm)
   Genes: HMPREF0660_RS04690 or HMPREF0660_RS04770 or HMPREF0660_RS09460

5. 5-methyl-3-hydroxy-hexanoyl-ACP hydro-lyase, EC 4.2.1.59
   5-methyl-3-hydroxy-hexanoyl-ACP => 5-methyl-trans-hex-2-enoyl-ACP + H2O  (cytoplasm)

6. 5-methyl-trans-hex-2-enoyl-ACPNAD+ oxidoreductase (A-specific), EC 1.3.1.9
   5-methyl-trans-hex-2-enoyl-ACP + H+ + NADH => 5-methyl-hexanoyl-ACP + NAD+  (cytoplasm)
   Genes: HMPREF0660_RS12660

7. 5-methyl-hexanoyl-ACPmalonyl-[acyl-carrier-protein] C-acyltransferase (decarboxylating), EC 2.3.1.41
   5-methyl-hexanoyl-ACP + H+ + Malonyl-[acyl-carrier protein] => 7-methyl-3-oxo-octanoyl-ACP + acyl carrier protein + CO2  (cytoplasm)
   Genes: HMPREF0660_RS12070 and HMPREF0660_RS01395

8. 7-methyl-3-oxo-octanoyl-ACPNADP+ oxidoreductase, EC 1.1.1.100
   7-methyl-3-oxo-octanoyl-ACP + H+ + NADPH <=> 7-methyl-3-hydroxy-octanoyl-ACP + NADP+  (cytoplasm)
   Genes: HMPREF0660_RS04690 or HMPREF0660_RS04770 or HMPREF0660_RS09460

9. 7-methyl-3-hydroxy-octanoyl-ACP hydro-lyase, EC 4.2.1.59
   7-methyl-3-hydroxy-octanoyl-ACP => 7-methyl-trans-oct-2-enoyl-ACP + H2O  (cytoplasm)

10. 7-methyl-trans-oct-2-enoyl-ACPNAD+ oxidoreductase (A-specific), EC 1.3.1.9
   7-methyl-trans-oct-2-enoyl-ACP + H+ + NADH => 7-methyl-octanoyl-ACP + NAD+  (cytoplasm)
   Genes: HMPREF0660_RS12660

11. 7-methyl-octanoyl-ACPmalonyl-[acyl-carrier-protein] C-acyltransferase (decarboxylating), EC 2.3.1.41
   7-methyl-octanoyl-ACP + H+ + Malonyl-[acyl-carrier protein] => 9-methyl-3-oxo-decanoyl-ACP + acyl carrier protein + CO2  (cytoplasm)
   Genes: HMPREF0660_RS12070 and HMPREF0660_RS01395

12. 9-methyl-3-oxo-decanoyl-ACPNADP+ oxidoreductase, EC 1.1.1.100
   9-methyl-3-oxo-decanoyl-ACP + H+ + NADPH <=> 9-methyl-3-hydroxy-decanoyl-ACP + NADP+  (cytoplasm)
   Genes: HMPREF0660_RS04690 or HMPREF0660_RS04770 or HMPREF0660_RS09460

13. 9-methyl-3-hydroxy-decanoyl-ACP hydro-lyase, EC 4.2.1.59
   9-methyl-3-hydroxy-decanoyl-ACP => 9-methyl-trans-dec-2-enoyl-ACP + H2O  (cytoplasm)

14. 9-methyl-trans-dec-2-enoyl-ACPNAD+ oxidoreductase (A-specific), EC 1.3.1.9
   9-methyl-trans-dec-2-enoyl-ACP + H+ + NADH => 9-methyl-decanoyl-ACP + NAD+  (cytoplasm)
   Genes: HMPREF0660_RS12660

15. 9-methyl-decanoyl-ACPmalonyl-[acyl-carrier-protein] C-acyltransferase (decarboxylating), EC 2.3.1.41
   9-methyl-decanoyl-ACP + H+ + Malonyl-[acyl-carrier protein] => 11-methyl-3-oxo-dodecanoyl-ACP + acyl carrier protein + CO2  (cytoplasm)
   Genes: HMPREF0660_RS01395 and HMPREF0660_RS12070

16. 11-methyl-3-oxo-dodecanoyl-ACPNADP+ oxidoreductase, EC 1.1.1.100
   11-methyl-3-oxo-dodecanoyl-ACP + H+ + NADPH <=> 11-methyl-3-hydroxy-dodecanoyl-ACP + NADP+  (cytoplasm)
   Genes: HMPREF0660_RS04770 or HMPREF0660_RS09460 or HMPREF0660_RS04690

17. 11-methyl-3-hydroxy-dodecanoyl-ACP hydro-lyase, EC 4.2.1.59
   11-methyl-3-hydroxy-dodecanoyl-ACP => 11-methyl-trans-dodec-2-enoyl-ACP + H2O  (cytoplasm)

18. 11-methyl-trans-dodec-2-enoyl-ACPNAD+ oxidoreductase (A-specific), EC 1.3.1.9
   11-methyl-trans-dodec-2-enoyl-ACP + H+ + NADH => 11-methyl-dodecanoyl-ACP + NAD+  (cytoplasm)
   Genes: HMPREF0660_RS12660

19. 11-methyl-dodecanoyl-ACPmalonyl-[acyl-carrier-protein] C-acyltransferase (decarboxylating), EC 2.3.1.41
   11-methyl-dodecanoyl-ACP + H+ + Malonyl-[acyl-carrier protein] => 13-methyl-3-oxo-tetra-decanoyl-ACP + acyl carrier protein + CO2  (cytoplasm)
   Genes: HMPREF0660_RS01395 and HMPREF0660_RS12070

20. 13-methyl-3-oxo-tetra-decanoyl-ACPNADP+ oxidoreductase, EC 1.1.1.100
   13-methyl-3-oxo-tetra-decanoyl-ACP + H+ + NADPH <=> 13-methyl-3-hydroxy-tetra-decanoyl-ACP + NADP+  (cytoplasm)
   Genes: HMPREF0660_RS09460 or HMPREF0660_RS04770 or HMPREF0660_RS04690

21. 13-methyl-3-hydroxy-tetra-decanoyl-ACP hydro-lyase, EC 4.2.1.59
   13-methyl-3-hydroxy-tetra-decanoyl-ACP => 13-methyl-trans-tetra-dec-2-enoyl-ACP + H2O  (cytoplasm)

22. 13-methyl-trans-tetra-dec-2-enoyl-ACPNAD+ oxidoreductase (A-specific), EC 1.3.1.9
   13-methyl-trans-tetra-dec-2-enoyl-ACP + H+ + NADH => 13-methyl-tetra-decanoyl-ACP + NAD+  (cytoplasm)
   Genes: HMPREF0660_RS12660

23. 13-methyl-tetra-decanoyl-ACPmalonyl-[acyl-carrier-protein] C-acyltransferase (decarboxylating), EC 2.3.1.41
   13-methyl-tetra-decanoyl-ACP + H+ + Malonyl-[acyl-carrier protein] => 15-methyl-3-oxo-hexa-decanoyl-ACP + acyl carrier protein + CO2  (cytoplasm)
   Genes: HMPREF0660_RS12070 and HMPREF0660_RS01395

24. 15-methyl-3-oxo-hexa-decanoyl-ACPNADP+ oxidoreductase, EC 1.1.1.100
   15-methyl-3-oxo-hexa-decanoyl-ACP + H+ + NADPH <=> 15-methyl-3-hydroxy-hexa-decanoyl-ACP + NADP+  (cytoplasm)
   Genes: HMPREF0660_RS04690 or HMPREF0660_RS04770 or HMPREF0660_RS09460

25. 15-methyl-3-hydroxy-hexa-decanoyl-ACP hydro-lyase, EC 4.2.1.59
   15-methyl-3-hydroxy-hexa-decanoyl-ACP => 15-methyl-trans-hexa-dec-2-enoyl-ACP + H2O  (cytoplasm)

26. 15-methyl-trans-hexa-dec-2-enoyl-ACPNAD+ oxidoreductase (A-specific), EC 1.3.1.9
   15-methyl-trans-hexa-dec-2-enoyl-ACP + H+ + NADH => 15-methyl-hexa-decanoyl-ACP + NAD+  (cytoplasm)
   Genes: HMPREF0660_RS12660

27. 4-methyl-3-oxo-hexanoyl-ACPmalonyl-[acyl-carrier-protein] C-acyltransferase (decarboxylating), EC 2.3.1.41
   2-methylbutanoyl-ACP,2-methylbutyryl-ACP + H+ + Malonyl-[acyl-carrier protein] => 4-methyl-3-oxo-hexanoyl-ACP + acyl carrier protein + CO2  (cytoplasm)
   Genes: HMPREF0660_RS12070 and HMPREF0660_RS01395

28. 4-methyl-3-oxo-hexanoyl-ACPNADP+ oxidoreductase, EC 1.1.1.100
   4-methyl-3-oxo-hexanoyl-ACP + H+ + NADPH <=> 4-methyl-3-hydroxy-hexanoyl-ACP + NADP+  (cytoplasm)
   Genes: HMPREF0660_RS04770 or HMPREF0660_RS09460 or HMPREF0660_RS04690

29. 4-methyl-3-hydroxy-hexanoyl-ACP hydro-lyase, EC 4.2.1.59
   4-methyl-3-hydroxy-hexanoyl-ACP => 4-methyl-trans-hex-2-enoyl-ACP + H2O  (cytoplasm)

30. 4-methyl-trans-hex-2-enoyl-ACPNAD+ oxidoreductase (A-specific), EC 1.3.1.9
   4-methyl-trans-hex-2-enoyl-ACP + H+ + NADH => 4-methyl-hexanoyl-ACP + NAD+  (cytoplasm)
   Genes: HMPREF0660_RS12660

31. 4-methyl-hexanoyl-ACPmalonyl-[acyl-carrier-protein] C-acyltransferase (decarboxylating), EC 2.3.1.41
   4-methyl-hexanoyl-ACP + H+ + Malonyl-[acyl-carrier protein] => 6-methyl-3-oxo-octanoyl-ACP + acyl carrier protein + CO2  (cytoplasm)
   Genes: HMPREF0660_RS01395 and HMPREF0660_RS12070

32. 6-methyl-3-oxo-octanoyl-ACPNADP+ oxidoreductase, EC 1.1.1.100
   6-methyl-3-oxo-octanoyl-ACP + H+ + NADPH <=> 6-methyl-3-hydroxy-octanoyl-ACP + NADP+  (cytoplasm)
   Genes: HMPREF0660_RS04690 or HMPREF0660_RS04770 or HMPREF0660_RS09460

33. 6-methyl-3-hydroxy-octanoyl-ACP hydro-lyase, EC 4.2.1.59
   6-methyl-3-hydroxy-octanoyl-ACP => 6-methyl-trans-oct-2-enoyl-ACP + H2O  (cytoplasm)

34. 6-methyl-trans-oct-2-enoyl-ACPNAD+ oxidoreductase (A-specific), EC 1.3.1.9
   6-methyl-trans-oct-2-enoyl-ACP + H+ + NADH => 6-methyl-octanoyl-ACP + NAD+  (cytoplasm)
   Genes: HMPREF0660_RS12660

35. 6-methyl-octanoyl-ACPmalonyl-[acyl-carrier-protein] C-acyltransferase (decarboxylating), EC 2.3.1.41
   6-methyl-octanoyl-ACP + H+ + Malonyl-[acyl-carrier protein] => 8-methyl-3-oxo-decanoyl-ACP + acyl carrier protein + CO2  (cytoplasm)
   Genes: HMPREF0660_RS12070 and HMPREF0660_RS01395

36. 8-methyl-3-oxo-decanoyl-ACPNADP+ oxidoreductase, EC 1.1.1.100
   8-methyl-3-oxo-decanoyl-ACP + H+ + NADPH <=> 8-methyl-3-hydroxy-decanoyl-ACP + NADP+  (cytoplasm)
   Genes: HMPREF0660_RS04770 or HMPREF0660_RS09460 or HMPREF0660_RS04690

37. 8-methyl-3-hydroxy-decanoyl-ACP hydro-lyase, EC 4.2.1.59
   8-methyl-3-hydroxy-decanoyl-ACP => 8-methyl-trans-dec-2-enoyl-ACP + H2O  (cytoplasm)

38. 8-methyl-trans-dec-2-enoyl-ACPNAD+ oxidoreductase (A-specific), EC 1.3.1.9
   8-methyl-trans-dec-2-enoyl-ACP + H+ + NADH => 8-methyl-decanoyl-ACP + NAD+  (cytoplasm)
   Genes: HMPREF0660_RS12660

39. 8-methyl-decanoyl-ACPmalonyl-[acyl-carrier-protein] C-acyltransferase (decarboxylating), EC 2.3.1.41
   8-methyl-decanoyl-ACP + H+ + Malonyl-[acyl-carrier protein] => 10-methyl-3-oxo-dodecanoyl-ACP + acyl carrier protein + CO2  (cytoplasm)
   Genes: HMPREF0660_RS01395 and HMPREF0660_RS12070

40. 10-methyl-3-oxo-dodecanoyl-ACPNADP+ oxidoreductase, EC 1.1.1.100
   10-methyl-3-oxo-dodecanoyl-ACP + H+ + NADPH <=> 10-methyl-3-hydroxy-dodecanoyl-ACP + NADP+  (cytoplasm)
   Genes: HMPREF0660_RS09460 or HMPREF0660_RS04770 or HMPREF0660_RS04690

41. 10-methyl-3-hydroxy-dodecanoyl-ACP hydro-lyase, EC 4.2.1.59
   10-methyl-3-hydroxy-dodecanoyl-ACP => 10-methyl-trans-dodec-2-enoyl-ACP + H2O  (cytoplasm)

42. 10-methyl-trans-dodec-2-enoyl-ACPNAD+ oxidoreductase (A-specific), EC 1.3.1.9
   10-methyl-trans-dodec-2-enoyl-ACP + H+ + NADH => 10-methyl-dodecanoyl-ACP + NAD+  (cytoplasm)
   Genes: HMPREF0660_RS12660

43. 10-methyl-dodecanoyl-ACPmalonyl-[acyl-carrier-protein] C-acyltransferase (decarboxylating), EC 2.3.1.41
   10-methyl-dodecanoyl-ACP + H+ + Malonyl-[acyl-carrier protein] => 12-methyl-3-oxo-tetra-decanoyl-ACP + acyl carrier protein + CO2  (cytoplasm)
   Genes: HMPREF0660_RS01395 and HMPREF0660_RS12070

44. 12-methyl-3-oxo-tetra-decanoyl-ACPNADP+ oxidoreductase, EC 1.1.1.100
   12-methyl-3-oxo-tetra-decanoyl-ACP + H+ + NADPH <=> 12-methyl-3-hydroxy-tetra-decanoyl-ACP + NADP+  (cytoplasm)
   Genes: HMPREF0660_RS04770 or HMPREF0660_RS09460 or HMPREF0660_RS04690

45. 12-methyl-3-hydroxy-tetra-decanoyl-ACP hydro-lyase, EC 4.2.1.59
   12-methyl-3-hydroxy-tetra-decanoyl-ACP => 12-methyl-trans-tetra-dec-2-enoyl-ACP + H2O  (cytoplasm)

46. 12-methyl-trans-tetra-dec-2-enoyl-ACPNAD+ oxidoreductase (A-specific), EC 1.3.1.9
   12-methyl-trans-tetra-dec-2-enoyl-ACP + H+ + NADH => 12-methyl-tetra-decanoyl-ACP + NAD+  (cytoplasm)
   Genes: HMPREF0660_RS12660

47. 12-methyl-tetra-decanoyl-ACPmalonyl-[acyl-carrier-protein] C-acyltransferase (decarboxylating), EC 2.3.1.41
   12-methyl-tetra-decanoyl-ACP + H+ + Malonyl-[acyl-carrier protein] => 14-methyl-3-oxo-hexa-decanoyl-ACP + acyl carrier protein + CO2  (cytoplasm)
   Genes: HMPREF0660_RS01395 and HMPREF0660_RS12070

48. 14-methyl-3-oxo-hexa-decanoyl-ACPNADP+ oxidoreductase, EC 1.1.1.100
   14-methyl-3-oxo-hexa-decanoyl-ACP + H+ + NADPH <=> 14-methyl-3-hydroxy-hexa-decanoyl-ACP + NADP+  (cytoplasm)
   Genes: HMPREF0660_RS09460 or HMPREF0660_RS04770 or HMPREF0660_RS04690

49. 14-methyl-3-hydroxy-hexa-decanoyl-ACP hydro-lyase, EC 4.2.1.59
   14-methyl-3-hydroxy-hexa-decanoyl-ACP => 14-methyl-trans-hexa-dec-2-enoyl-ACP + H2O  (cytoplasm)

50. 14-methyl-trans-hexa-dec-2-enoyl-ACPNAD+ oxidoreductase (A-specific), EC 1.3.1.9
   14-methyl-trans-hexa-dec-2-enoyl-ACP + H+ + NADH => 14-methyl-hexa-decanoyl-ACP + NAD+  (cytoplasm)
   Genes: HMPREF0660_RS12660

51. 10-methyl-trans-undec-2-enoyl-ACPNAD+ oxidoreductase (A-specific), EC 1.3.1.9
   10-methyl-trans-undec-2-enoyl-ACP + H+ + NADH => 10-methyl-undecanoyl-ACP + NAD+  (cytoplasm)
   Genes: HMPREF0660_RS12660

52. 10-methyl-undecanoyl-ACPmalonyl-[acyl-carrier-protein] C-acyltransferase (decarboxylating), EC 2.3.1.41
   10-methyl-undecanoyl-ACP + H+ + Malonyl-[acyl-carrier protein] => 12-methyl-3-oxo-tridecanoyl-ACP + acyl carrier protein + CO2  (cytoplasm)
   Genes: HMPREF0660_RS01395 and HMPREF0660_RS12070

53. 12-methyl-3-oxo-tridecanoyl-ACPNADP+ oxidoreductase, EC 1.1.1.100
   12-methyl-3-oxo-tridecanoyl-ACP + H+ + NADPH <=> 12-methyl-3-hydroxy-tridecanoyl-ACP + NADP+  (cytoplasm)
   Genes: HMPREF0660_RS09460 or HMPREF0660_RS04770 or HMPREF0660_RS04690

54. 12-methyl-trans-tridec-2-enoyl-ACPNAD+ oxidoreductase (A-specific), EC 1.3.1.9
   12-methyl-trans-tridec-2-enoyl-ACP + H+ + NADH => 12-methyl-tridecanoyl-ACP + NAD+  (cytoplasm)
   Genes: HMPREF0660_RS12660

55. 12-methyl-tridecanoyl-ACPmalonyl-[acyl-carrier-protein] C-acyltransferase (decarboxylating), EC 2.3.1.41
   12-methyl-tridecanoyl-ACP + H+ + Malonyl-[acyl-carrier protein] => 14-methyl-3-oxo-pentadecanoyl-ACP + acyl carrier protein + CO2  (cytoplasm)
   Genes: HMPREF0660_RS12070 and HMPREF0660_RS01395

56. 14-methyl-3-oxo-pentadecanoyl-ACPNADP+ oxidoreductase, EC 1.1.1.100
   14-methyl-3-oxo-pentadecanoyl-ACP + H+ + NADPH <=> 14-methyl-3-hydroxy-pentadecanoyl-ACP + NADP+  (cytoplasm)
   Genes: HMPREF0660_RS04770 or HMPREF0660_RS09460 or HMPREF0660_RS04690

57. 14-methyl-trans-pentadec-2-enoyl-ACPNAD+ oxidoreductase (A-specific), EC 1.3.1.9
   14-methyl-trans-pentadec-2-enoyl-ACP + H+ + NADH => 14-methyl-pentadecanoyl-ACP + NAD+  (cytoplasm)
   Genes: HMPREF0660_RS12660

58. enoyl-[acyl-carrier-protein] reductase (NADH) (n-C16:0), EC 1.3.1.9
   H+ + NADH + trans-Hexadec-2-enoyl-[acyl-carrier protein] => NAD+ + Palmitoyl-ACP (n-C16:0ACP)  (cytoplasm)
   Genes: HMPREF0660_RS12660

59. 3-oxoacyl-[acyl-carrier-protein] synthase (n-C18:0), EC 2.3.1.41
   H+ + Malonyl-[acyl-carrier protein] + Palmitoyl-ACP (n-C16:0ACP) => 3-Oxooctadecanoyl-[acyl-carrier protein] + acyl carrier protein + CO2  (cytoplasm)
   Genes: HMPREF0660_RS01395 and HMPREF0660_RS12070

60. 3-oxoacyl-[acyl-carrier-protein] reductase (n-C18:0), EC 1.1.1.100
   3-Oxooctadecanoyl-[acyl-carrier protein] + H+ + NADPH <=> (R)-3-Hydroxyoctadecanoyl-[acyl-carrier protein] + NADP+  (cytoplasm)
   Genes: HMPREF0660_RS04690 or HMPREF0660_RS04770 or HMPREF0660_RS09460

61. enoyl-[acyl-carrier-protein] reductase (NADH) (n-C18:0), EC 1.3.1.9
   H+ + NADH + trans-octadec-2-enoyl-[acyl-carrier protein] => NAD+ + Octadecanoyl-ACP (n-C18:0ACP)  (cytoplasm)
   Genes: HMPREF0660_RS12660

62. 4-methyl-trans-pent-2-enoyl-ACPNAD+ oxidoreductase (A-specific), EC 1.3.1.9
   4-methyl-trans-pent-2-enoyl-ACP + H+ + NADH => 4-methyl-pentanoyl-ACP + NAD+  (cytoplasm)
   Genes: HMPREF0660_RS12660

63. 4-methyl-pentanoyl-ACPmalonyl-[acyl-carrier-protein] C-acyltransferase (decarboxylating), EC 2.3.1.41
   4-methyl-pentanoyl-ACP + H+ + Malonyl-[acyl-carrier protein] => 6-methyl-3-oxo-heptanoyl-ACP + acyl carrier protein + CO2  (cytoplasm)
   Genes: HMPREF0660_RS12070 and HMPREF0660_RS01395

64. 6-methyl-3-oxo-heptanoyl-ACPNADP+ oxidoreductase, EC 1.1.1.100
   6-methyl-3-oxo-heptanoyl-ACP + H+ + NADPH <=> 6-methyl-3-hydroxy-heptanoyl-ACP + NADP+  (cytoplasm)
   Genes: HMPREF0660_RS09460 or HMPREF0660_RS04770 or HMPREF0660_RS04690

65. 6-methyl-trans-hept-2-enoyl-ACPNAD+ oxidoreductase (A-specific), EC 1.3.1.9
   6-methyl-trans-hept-2-enoyl-ACP + H+ + NADH => 6-methyl-heptanoyl-ACP + NAD+  (cytoplasm)
   Genes: HMPREF0660_RS12660

66. 6-methyl-heptanoyl-ACPmalonyl-[acyl-carrier-protein] C-acyltransferase (decarboxylating), EC 2.3.1.41
   6-methyl-heptanoyl-ACP + H+ + Malonyl-[acyl-carrier protein] => 8-methyl-3-oxo-nonanoyl-ACP + acyl carrier protein + CO2  (cytoplasm)
   Genes: HMPREF0660_RS12070 and HMPREF0660_RS01395

67. 8-methyl-3-oxo-nonanoyl-ACPNADP+ oxidoreductase, EC 1.1.1.100
   8-methyl-3-oxo-nonanoyl-ACP + H+ + NADPH <=> 8-methyl-3-hydroxy-nonanoyl-ACP + NADP+  (cytoplasm)
   Genes: HMPREF0660_RS09460 or HMPREF0660_RS04770 or HMPREF0660_RS04690

68. 8-methyl-trans-non-2-enoyl-ACPNAD+ oxidoreductase (A-specific), EC 1.3.1.9
   8-methyl-trans-non-2-enoyl-ACP + H+ + NADH => 8-methyl-nonanoyl-ACP + NAD+  (cytoplasm)
   Genes: HMPREF0660_RS12660

69. 8-methyl-nonanoyl-ACPmalonyl-[acyl-carrier-protein] C-acyltransferase (decarboxylating), EC 2.3.1.41
   8-methyl-nonanoyl-ACP + H+ + Malonyl-[acyl-carrier protein] => 10-methyl-3-oxo-undecanoyl-ACP + acyl carrier protein + CO2  (cytoplasm)
   Genes: HMPREF0660_RS01395 and HMPREF0660_RS12070

70. 10-methyl-3-oxo-undecanoyl-ACPNADP+ oxidoreductase, EC 1.1.1.100
   10-methyl-3-oxo-undecanoyl-ACP + H+ + NADPH <=> 10-methyl-3-hydroxy-undecanoyl-ACP + NADP+  (cytoplasm)
   Genes: HMPREF0660_RS04770 or HMPREF0660_RS09460 or HMPREF0660_RS04690

71. Fatty-Acid- Coenzyme A Ligase (Tetradecanoate), EC 6.2.1.3
   ATP + CoA + tetradecanoate (n-C14:0) => AMP + Diphosphate + Tetradecanoyl-CoA (n-C14:0CoA)  (cytoplasm)
   Genes: WP_004359578.1 or WP_004359882.1 or HMPREF0660_RS04885 or HMPREF0660_RS03755 or WP_004361425.1 or HMPREF0660_RS11495

72. C160 Fatty Acid Activation, EC 6.2.1.3
   ATP + CoA + Hexadecanoate (n-C16:0) => AMP + Palmitoyl-CoA (n-C16:0CoA) + Diphosphate  (cytoplasm)
   Genes: HMPREF0660_RS11495 or WP_004361425.1 or HMPREF0660_RS03755 or WP_004359578.1 or WP_004359882.1 or HMPREF0660_RS04885

73. Fatty-Acid- Coenzyme A Ligase (Hexadecenoate)
   ATP + CoA + Hexadecenoate (n-C16:1) <=> AMP + Hexadecenoyl-CoA (n-C16:1CoA) + Diphosphate  (cytoplasm)
   Genes: HMPREF0660_RS11495 or WP_004361425.1 or HMPREF0660_RS03755 or WP_004359578.1 or WP_004359882.1 or HMPREF0660_RS04885

74. C180 Fatty Acid Activation, EC 6.2.1.3
   ATP + CoA + octadecanoate (n-C18:0) => AMP + Diphosphate + Stearoyl-CoA (n-C18:0CoA)  (cytoplasm)
   Genes: WP_004361425.1 or HMPREF0660_RS11495 or WP_004359578.1 or HMPREF0660_RS03755 or WP_004359882.1 or HMPREF0660_RS04885

75. C181 Fatty Acid Activation, EC 6.2.1.3
   ATP + CoA + octadecenoate (n-C18:1) => AMP + Octadecenoyl-CoA (n-C18:1CoA) + Diphosphate  (cytoplasm)
   Genes: WP_004359578.1 or WP_004359882.1 or HMPREF0660_RS03755 or HMPREF0660_RS04885 or WP_004361425.1 or HMPREF0660_RS11495

76. fatty-acid--CoA ligase (ANTEISO15), EC 6.2.1.3
   ATP + CoA + Fatty acid (Anteiso-C15:0) <=> fa4coa,Anteiso-C15:0 CoA Anteisopentadecanoyl-CoA + AMP + Diphosphate  (cytoplasm)
   Genes: WP_004361425.1 or HMPREF0660_RS11495 or WP_004359882.1 or WP_004359578.1 or HMPREF0660_RS04885 or HMPREF0660_RS03755

77. fatty-acid--CoA ligase (ANTEISO17), EC 6.2.1.3
   ATP + CoA + Fatty acid (Anteiso-C17:0) <=> fa12coa,Anteiso-C17:0 CoA Anteisoheptadecanoyl-CoA + AMP + Diphosphate  (cytoplasm)
   Genes: HMPREF0660_RS11495 or WP_004361425.1 or HMPREF0660_RS04885 or WP_004359578.1 or WP_004359882.1 or HMPREF0660_RS03755

78. fatty-acid--CoA ligase (ISO14), EC 6.2.1.3
   ATP + CoA + Fatty acid (Iso-C14:0) <=> AMP + fa1coa,Iso-C14:0 CoA Isotetradecanoyl-CoA + Diphosphate  (cytoplasm)
   Genes: WP_004359578.1 or WP_004359882.1 or HMPREF0660_RS03755 or HMPREF0660_RS04885 or WP_004361425.1 or HMPREF0660_RS11495

79. fatty-acid--CoA ligase (ISO15), EC 6.2.1.3
   ATP + CoA + Fatty acid (Iso-C15:0) <=> AMP + fa3coa,Iso-C15:0 CoA Isopentadecanoyl-CoA + Diphosphate  (cytoplasm)
   Genes: WP_004359578.1 or WP_004359882.1 or HMPREF0660_RS03755 or HMPREF0660_RS04885 or HMPREF0660_RS11495 or WP_004361425.1

80. fatty-acid--CoA ligase (ISO16), EC 6.2.1.3
   ATP + CoA + Fatty acid (iso-C16:0) <=> AMP + fa6coa,Iso-C16:0 CoA Isohexadecanoyl-CoA + Diphosphate  (cytoplasm)
   Genes: WP_004359882.1 or WP_004359578.1 or HMPREF0660_RS04885 or HMPREF0660_RS03755 or WP_004361425.1 or HMPREF0660_RS11495

81. fatty-acid--CoA ligase (ISO17), EC 6.2.1.3
   ATP + CoA + Fatty acid (Iso-C17:0) <=> AMP + fa11coa, Iso-C17:0 CoA Isoheptadecanoyl-CoA + Diphosphate  (cytoplasm)
   Genes: HMPREF0660_RS04885 or WP_004359578.1 or WP_004359882.1 or HMPREF0660_RS03755 or HMPREF0660_RS11495 or WP_004361425.1

82. beta-ketoacyl-ACP synthase, EC 2.3.1.41
   Acetyl-ACP + H+ + Malonyl-[acyl-carrier protein] => acyl carrier protein + Acetoacetyl-ACP + CO2  (cytoplasm)
   Genes: HMPREF0660_RS01395 and HMPREF0660_RS12070

83. 3-oxoacyl-[acyl-carrier-protein] reductase (n-C4:0), EC 1.1.1.100
   Acetoacetyl-ACP + H+ + NADPH <=> (3R)-3-Hydroxyacyl-[acyl-carrier protein] + NADP+  (cytoplasm)
   Genes: HMPREF0660_RS04770 or HMPREF0660_RS09460 or HMPREF0660_RS04690

84. 3-hydroxyacyl-[acyl-carrier-protein] dehydratase (n-C4:0), EC 4.2.1.59
   (3R)-3-Hydroxyacyl-[acyl-carrier protein] => But-2-enoyl-[acyl-carrier protein] + H2O  (cytoplasm)

85. enoyl-[acyl-carrier-protein] reductase (NADH) (n-C4:0), EC 1.3.1.9
   But-2-enoyl-[acyl-carrier protein] + H+ + NADH => Butyryl-ACP (n-C4:0ACP) + NAD+  (cytoplasm)
   Genes: HMPREF0660_RS12660

86. 3-oxoacyl-[acyl-carrier-protein] synthase (n-C6:0), EC 2.3.1.41
   Butyryl-ACP (n-C4:0ACP) + H+ + Malonyl-[acyl-carrier protein] => 3-Oxohexanoyl-[acyl-carrier protein] + acyl carrier protein + CO2  (cytoplasm)
   Genes: HMPREF0660_RS12070 and HMPREF0660_RS01395

87. 3-oxoacyl-[acyl-carrier-protein] reductase (n-C6:0), EC 1.1.1.100
   3-Oxohexanoyl-[acyl-carrier protein] + H+ + NADPH <=> (R)-3-Hydroxyhexanoyl-[acyl-carrier protein] + NADP+  (cytoplasm)
   Genes: HMPREF0660_RS04690 or HMPREF0660_RS09460 or HMPREF0660_RS04770

88. 3-hydroxyacyl-[acyl-carrier-protein] dehydratase (n-C6:0), EC 4.2.1.59
   (R)-3-Hydroxyhexanoyl-[acyl-carrier protein] => H2O + trans-Hex-2-enoyl-[acyl-carrier protein]  (cytoplasm)

89. enoyl-[acyl-carrier-protein] reductase (NADH) (n-C6:0), EC 1.3.1.9
   H+ + NADH + trans-Hex-2-enoyl-[acyl-carrier protein] => Hexanoyl-ACP (n-C6:0ACP) + NAD+  (cytoplasm)
   Genes: HMPREF0660_RS12660

90. 3-oxoacyl-[acyl-carrier-protein] synthase (n-C8:0), EC 2.3.1.41
   H+ + Hexanoyl-ACP (n-C6:0ACP) + Malonyl-[acyl-carrier protein] => 3-Oxooctanoyl-[acyl-carrier protein] + acyl carrier protein + CO2  (cytoplasm)
   Genes: HMPREF0660_RS12070 and HMPREF0660_RS01395

91. 3-oxoacyl-[acyl-carrier-protein] reductase (n-C8:0), EC 1.1.1.100
   3-Oxooctanoyl-[acyl-carrier protein] + H+ + NADPH <=> (R)-3-Hydroxyoctanoyl-[acyl-carrier protein] + NADP+  (cytoplasm)
   Genes: HMPREF0660_RS04690 or HMPREF0660_RS04770 or HMPREF0660_RS09460

92. 3-hydroxyacyl-[acyl-carrier-protein] dehydratase (n-C8:0), EC 4.2.1.59
   (R)-3-Hydroxyoctanoyl-[acyl-carrier protein] => H2O + trans-Oct-2-enoyl-[acyl-carrier protein]  (cytoplasm)

93. enoyl-[acyl-carrier-protein] reductase (NADH) (n-C8:0), EC 1.3.1.9
   H+ + NADH + trans-Oct-2-enoyl-[acyl-carrier protein] => NAD+ + Octanoyl-ACP (n-C8:0ACP)  (cytoplasm)
   Genes: HMPREF0660_RS12660

94. 3-oxoacyl-[acyl-carrier-protein] synthase (n-C10:0), EC 2.3.1.41
   H+ + Malonyl-[acyl-carrier protein] + Octanoyl-ACP (n-C8:0ACP) => 3-Oxodecanoyl-[acyl-carrier protein] + acyl carrier protein + CO2  (cytoplasm)
   Genes: HMPREF0660_RS12070 and HMPREF0660_RS01395

95. 3-oxoacyl-[acyl-carrier-protein] reductase (n-C10:0), EC 1.1.1.100
   3-Oxodecanoyl-[acyl-carrier protein] + H+ + NADPH <=> (R)-3-Hydroxydecanoyl-[acyl-carrier protein] + NADP+  (cytoplasm)
   Genes: HMPREF0660_RS04690 or HMPREF0660_RS09460 or HMPREF0660_RS04770

96. 3-hydroxyacyl-[acyl-carrier-protein] dehydratase (n-C10:0), EC 4.2.1.59
   (R)-3-Hydroxydecanoyl-[acyl-carrier protein] => H2O + trans-Dec-2-enoyl-[acyl-carrier protein]  (cytoplasm)

97. enoyl-[acyl-carrier-protein] reductase (NADH) (n-C10:0), EC 1.3.1.9
   H+ + NADH + trans-Dec-2-enoyl-[acyl-carrier protein] => Decanoyl-ACP (n-C10:0ACP) + NAD+  (cytoplasm)
   Genes: HMPREF0660_RS12660

98. 3-oxoacyl-[acyl-carrier-protein] synthase (n-C12:0), EC 2.3.1.41
   Decanoyl-ACP (n-C10:0ACP) + H+ + Malonyl-[acyl-carrier protein] => 3-Oxododecanoyl-[acyl-carrier protein] + acyl carrier protein + CO2  (cytoplasm)
   Genes: HMPREF0660_RS01395 and HMPREF0660_RS12070

99. 3-oxoacyl-[acyl-carrier-protein] reductase (n-C12:0), EC 1.1.1.100
   3-Oxododecanoyl-[acyl-carrier protein] + H+ + NADPH <=> (R)-3-Hydroxydodecanoyl-[acyl-carrier protein] + NADP+  (cytoplasm)
   Genes: HMPREF0660_RS04690 or HMPREF0660_RS04770 or HMPREF0660_RS09460

100. 3-hydroxyacyl-[acyl-carrier-protein] dehydratase (n-C12:0), EC 4.2.1.59
   (R)-3-Hydroxydodecanoyl-[acyl-carrier protein] => H2O + trans-Dodec-2-enoyl-[acyl-carrier protein]  (cytoplasm)

101. enoyl-[acyl-carrier-protein] reductase (NADH) (n-C12:0), EC 1.3.1.9
   H+ + NADH + trans-Dodec-2-enoyl-[acyl-carrier protein] => Dodecanoyl-ACP (n-C12:0ACP) + NAD+  (cytoplasm)
   Genes: HMPREF0660_RS12660

102. 3-oxoacyl-[acyl-carrier-protein] synthase (n-C14:0), EC 2.3.1.41
   Dodecanoyl-ACP (n-C12:0ACP) + H+ + Malonyl-[acyl-carrier protein] => 3-Oxotetradecanoyl-[acyl-carrier protein] + acyl carrier protein + CO2  (cytoplasm)
   Genes: HMPREF0660_RS12070 and HMPREF0660_RS01395

103. 3-oxoacyl-[acyl-carrier-protein] reductase (n-C14:0), EC 1.1.1.100
   3-Oxotetradecanoyl-[acyl-carrier protein] + H+ + NADPH <=> (R)-3-Hydroxytetradecanoyl-[acyl-carrier protein] + NADP+  (cytoplasm)
   Genes: HMPREF0660_RS09460 or HMPREF0660_RS04770 or HMPREF0660_RS04690

104. 3-hydroxyacyl-[acyl-carrier-protein] dehydratase (n-C14:0), EC 4.2.1.59
   (R)-3-Hydroxytetradecanoyl-[acyl-carrier protein] => H2O + trans-Tetradec-2-enoyl-[acyl-carrier protein]  (cytoplasm)

105. enoyl-[acyl-carrier-protein] reductase (NADH) (n-C14:0), EC 1.3.1.9
   H+ + NADH + trans-Tetradec-2-enoyl-[acyl-carrier protein] => Myristoyl-ACP (n-C14:0ACP) + NAD+  (cytoplasm)
   Genes: HMPREF0660_RS12660

106. 3-oxoacyl-[acyl-carrier-protein] synthase (n-C16:0), EC 2.3.1.41
   H+ + Malonyl-[acyl-carrier protein] + Myristoyl-ACP (n-C14:0ACP) => 3-Oxohexadecanoyl-[acyl-carrier protein] + acyl carrier protein + CO2  (cytoplasm)
   Genes: HMPREF0660_RS12070 and HMPREF0660_RS01395

107. 3-oxoacyl-[acyl-carrier-protein] reductase (n-C16:0), EC 1.1.1.100
   3-Oxohexadecanoyl-[acyl-carrier protein] + H+ + NADPH <=> R-3-hydroxypalmitoyl-[acyl-carrier protein] + NADP+  (cytoplasm)
   Genes: HMPREF0660_RS04690 or HMPREF0660_RS09460 or HMPREF0660_RS04770

Genes: HMPREF0660_RS04690, HMPREF0660_RS09460, HMPREF0660_RS04770, HMPREF0660_RS12070, HMPREF0660_RS01395, HMPREF0660_RS12660, WP_004359578.1, WP_004359882.1, HMPREF0660_RS04885, HMPREF0660_RS03755, WP_004361425.1, HMPREF0660_RS11495

Subsystem: Fatty acid synthesis